Organism: Shewanella halifaxensis HAW-EB4. Proteins placed by automatic annotation (unreviewed entries).

Sub-pathway: (R)-lactate from methylglyoxal
Step 1 of 2: lactoylglutathione lyase (EC 4.4.1.5). Genes: Shal_1924 (B0TSA9)
  (R)-S-lactoylglutathione = methylglyoxal + glutathione [RHEA:19069]

Pathway: methylglyoxal degradation (secondary metabolite metabolism) in Shewanella halifaxensis HAW-EB4.
